L-tryptophan biosynthesis in Deinococcus yavapaiensis KR-236

Class: Amino-acid biosynthesis. Proteins placed by automatic annotation (unreviewed entries).

Sub-pathway: L-tryptophan from chorismate
Step 1 of 5: anthranilate synthase (EC 4.1.3.27). Genes: trpE (DES52_10340, A0A318SAH3)
  chorismate + L-glutamine = anthranilate + pyruvate + L-glutamate + H(+) [RHEA:21732]
Step 2 of 5: anthranilate phosphoribosyltransferase (EC 2.4.2.18). Genes: trpD (DES52_10342, A0A318SEV7)
  N-(5-phospho-beta-D-ribosyl)anthranilate + diphosphate = 5-phospho-alpha-D-ribose 1-diphosphate + anthranilate [RHEA:11768]
Step 3 of 5: phosphoribosylanthranilate isomerase (EC 5.3.1.24). Genes: trpF (DES52_12911, A0A318SBU7)
  N-(5-phospho-beta-D-ribosyl)anthranilate = 1-(2-carboxyphenylamino)-1-deoxy-D-ribulose 5-phosphate [RHEA:21540]
Step 4 of 5: indole-3-glycerol-phosphate synthase (EC 4.1.1.48). Genes: DES52_101471 (A0A318STV6)
  1-(2-carboxyphenylamino)-1-deoxy-D-ribulose 5-phosphate + H(+) = (1S,2R)-1-C-(indol-3-yl)glycerol 3-phosphate + CO2 + H2O [RHEA:23476]
Step 5 of 5: tryptophan synthase (EC 4.2.1.20). Genes: trpB (DES52_104250, A0A318S7T2), trpA (DES52_104249, A0A318S8V6)
  (1S,2R)-1-C-(indol-3-yl)glycerol 3-phosphate + L-serine = D-glyceraldehyde 3-phosphate + L-tryptophan + H2O [RHEA:10532]
